Isoprenoid biosynthesis in Methanomicrobium antiquum DSM 21220

Genome GCF_029633915.1 (Euryarchaeota); 6 of 18 orthologous groups present.

- GldA, Glycerol dehydrogenase (COG0371; EC 1.1.1.6): L1994_RS04565 (WP_278100502.1, 359 aa)
  glycerol + NAD(+) = dihydroxyacetone + NADH + H(+)
- PksG, 3-hydroxy-3-methylglutaryl CoA synthase (COG3425; EC 2.3.3.10): L1994_RS08680 (WP_278099052.1, 349 aa)
  acetoacetyl-CoA + acetyl-CoA + H2O = (3S)-3-hydroxy-3-methylglutaryl-CoA + CoA + H(+)
- HMG1, Hydroxymethylglutaryl-CoA reductase (COG1257; EC 1.1.1.34): L1994_RS08715 (WP_278099059.1, 401 aa)
  (R)-mevalonate + 2 NADP(+) + CoA = (3S)-3-hydroxy-3-methylglutaryl-CoA + 2 NADPH + 2 H(+)
- ERG12, Mevalonate kinase (COG1577; EC 2.7.1.36): L1994_RS07765 (WP_278098879.1, 299 aa)
  (R)-mevalonate + ATP = (R)-5-phosphomevalonate + ADP + H(+)
- LldD, Isopentenyl-diphosphate delta-isomerase (COG1304; EC 5.3.3.2): L1994_RS07775 (WP_278100829.1, 348 aa)
  isopentenyl diphosphate = dimethylallyl diphosphate
- IspA, Geranylgeranyl pyrophosphate synthase (COG0142; EC 2.5.1.10): L1994_RS07785 (WP_278098882.1, 321 aa)
  isopentenyl diphosphate + (2E)-geranyl diphosphate = (2E,6E)-farnesyl diphosphate + diphosphate
Not found in this genome: GlpA (COG0578), GpsA (COG0240), DAK1 (COG2376), ERG8 (COG3890), MVD1 (COG3407), Idi (COG1443), Dxr (COG0743), IspD (COG1211), IspE (COG1947), IspF (COG0245), IspG (COG0821), IspH (COG0761)
